A KEGG organism pathway
Organism: Chlamydia abortus AB7 (Prokaryotes > Bacteria > Chlamydiota > Chlamydia)
Derived from the reference map by orthology, which does not show that the pathway is active here.

## Reactions
* 3-Methyl-2-oxobutanoic acid => L-Valine. L-Valine + H2O + NAD+ <=> 3-Methyl-2-oxobutanoic acid + Ammonia + NADH + H+ (R01434, EC 1.4.1.9). Catalysed by leucine dehydrogenase: AB7_9001.
* (S)-3-Methyl-2-oxopentanoic acid => L-Isoleucine. L-Isoleucine + NAD+ + H2O <=> (S)-3-Methyl-2-oxopentanoic acid + Ammonia + NADH + H+ (R02196, EC 1.4.1.9). Catalysed by leucine dehydrogenase: AB7_9001.
* L-Leucine <=> 4-Methyl-2-oxopentanoate. L-Leucine + H2O + NAD+ <=> 4-Methyl-2-oxopentanoate + Ammonia + NADH + H+ (R01088, EC 1.4.1.9). Catalysed by leucine dehydrogenase: AB7_9001.

The pathway described above: Valine, leucine and isoleucine biosynthesis - Chlamydia abortus AB7
KEGG pathway cabo00290
Class: Metabolism > Amino acid metabolism
